Organism: Dokdonia sp. MED134
Source: GCF_000152925Cyc (gene list; steps from MetaCyc) (computationally predicted pathway/genome database)

Reactions in order:
1. adenosine + H2O + H+ => inosine + ammonium (EC 3.5.4.4)
2. inosine + phosphate <=> hypoxanthine + α-D-ribose-1-phosphate (EC 2.4.2.1)
3. xanthosine + phosphate <=> xanthine + α-D-ribose-1-phosphate (EC 2.4.2.1)
4. guanosine + phosphate <=> guanine + α-D-ribose-1-phosphate (EC 2.4.2.15, 2.4.2.1)
   follows step 2
5. adenosine + phosphate <=> adenine + α-D-ribose-1-phosphate (EC 2.4.2.1)
   follows step 2, 3
6. α-D-ribose-1-phosphate => D-ribose 5-phosphate (EC 5.4.2.7)
   follows step 4, 2, 3

Genes (1): MED134_RS06580

Pathway name: purine ribonucleosides degradation

Identifier: PWY0-1296
Pathway class: Purine Nucleotide Degradation
Linked pathways: D-ribose 5-phosphate -> pentose phosphate pathway (non-oxidative branch) I
Expected taxonomic range: Archaea; Opisthokonta; Bacteria
